Organism: Bradyrhizobium manausense. Proteins placed by automatic annotation (unreviewed entries).

Member: glycine hydroxymethyltransferase (EC 2.1.2.1). Genes: glyA (AOQ71_39325, A0A0R3CTF3)
  (6R)-5,10-methylene-5,6,7,8-tetrahydrofolate + glycine + H2O = (6S)-5,6,7,8-tetrahydrofolate + L-serine [RHEA:15481]
Member: glycine hydroxymethyltransferase (EC 2.1.2.1); D-alanine 2-hydroxymethyltransferase (EC 2.1.2.7). Genes: glyA (AOQ71_33810, A0A0R3D520)
  (6R)-5,10-methylene-5,6,7,8-tetrahydrofolate + glycine + H2O = (6S)-5,6,7,8-tetrahydrofolate + L-serine [RHEA:15481]
  (6R)-5,10-methylene-5,6,7,8-tetrahydrofolate + D-alanine + H2O = 2-methylserine + (6S)-5,6,7,8-tetrahydrofolate [RHEA:10064]
Member: methylenetetrahydrofolate reductase (NADH) (EC 1.5.1.54); methylenetetrahydrofolate reductase [NAD(P)H] (EC 1.5.1.20). Genes: AOQ71_41250 (A0A0R3CQW8)
  (6S)-5-methyl-5,6,7,8-tetrahydrofolate + NAD(+) = (6R)-5,10-methylene-5,6,7,8-tetrahydrofolate + NADH + H(+) [RHEA:19821]
Member: methenyltetrahydrofolate cyclohydrolase (EC 3.5.4.9); methylenetetrahydrofolate dehydrogenase (NADP(+)) (EC 1.5.1.5). Genes: folD (AOQ71_00705, A0A0R3EE21)
  (6R)-5,10-methenyltetrahydrofolate + H2O = (6R)-10-formyltetrahydrofolate + H(+) [RHEA:23700]
  (6R)-5,10-methylene-5,6,7,8-tetrahydrofolate + NADP(+) = (6R)-5,10-methenyltetrahydrofolate + NADPH [RHEA:22812]

Pathway: tetrahydrofolate interconversion (one-carbon metabolism) in Bradyrhizobium manausense.
